Protein translocation > nucleus > nucleocytoplasmic transport > nuclear pore complex (NPC) > central subcomplex > nucleoporin (NUP62)
Arabidopsis thaliana, MapMan bin assignment (PLAZA 5.0)

Identifier: 23.5.1.1.6.2
Parent bin: Protein translocation > nucleus > nucleocytoplasmic transport > nuclear pore complex (NPC) > central subcomplex

Genes assigned to this bin (1):
- EMB2766 (structural constituent of nuclear pore)
